# LOC105167882 targets

Organism: Sesamum indicum
Source: PlantRegMap
Method: promoter motif matches that lie in conserved elements or pass the FunTFBS conservation filter

Targets with a functional binding site (FunTFBS) (7):
LOC105160989, LOC105165457, LOC105165761, LOC105167484, LOC105170811, LOC105173899, LOC105178961

Targets with a motif in a conserved element (40):
LOC105160125, LOC105167728, LOC105172105, LOC105167170, LOC105173069, LOC105174772, LOC105163340, TRNAF-GAA, LOC105173068, LOC105167901, LOC105174774, rps16, LOC105168409, LOC105179613, LOC105175130, LOC105176885, LOC105179737, LOC105177757, LOC105171505, LOC105157459, LOC105179275, LOC105170299, LOC105161763, LOC105164817, LOC105160588,
LOC105166047, LOC105176313, LOC105165839, LOC105161920, TRNAA-AGC, LOC105179163, LOC105166803, LOC105176198, LOC105157778, LOC105155936, LOC105155819, LOC105169972, LOC105176589, LOC105174319, LOC105156565

Product: NAC domain-containing protein 10
